Pathway: Cysteine and methionine metabolism - Cuniculiplasma divulgatum
KEGG pathway cdiv00270
Organism: Cuniculiplasma divulgatum (Prokaryotes > Archaea > Thermoplasmatota > Cuniculiplasma)
Genes are placed on KEGG's reference pathway by orthology. The organism may not use every step.
Class: Metabolism > Amino acid metabolism

## Methionine salvage pathway (module M00034, partly present)
1. L-Methionine => S-Adenosyl-L-methionine. Orthophosphate + Diphosphate + S-Adenosyl-L-methionine <=> ATP + L-Methionine + H2O (R00177, EC 2.5.1.6). Catalysed by S-adenosylmethionine synthetase: CPM_0006.
2. S-Adenosyl-L-methionine => S-Adenosylmethioninamine. S-Adenosyl-L-methionine + H+ <=> S-Adenosylmethioninamine + CO2 (R00178, EC 4.1.1.50). Catalysed by S-adenosylmethionine decarboxylase: CPM_1338.
3. S-Adenosylmethioninamine => 5'-Methylthioadenosine. S-Adenosylmethioninamine + Putrescine <=> 5'-Methylthioadenosine + Spermidine (R01920, EC 2.5.1.16). Catalysed by spermidine synthase: CPM_1668.
4. 5'-Methylthioadenosine => 5-Methylthio-D-ribose. Reaction R01401. No gene is listed for this step.
5. 5-Methylthio-D-ribose => S-Methyl-5-thio-D-ribose 1-phosphate. Reaction R04143. No gene is listed for this step.
- Alternative to steps 4-5: 5'-Methylthioadenosine => S-Methyl-5-thio-D-ribose 1-phosphate. 5'-Methylthioadenosine + Orthophosphate <=> Adenine + S-Methyl-5-thio-D-ribose 1-phosphate (R01402, EC 2.4.2.28). Catalysed by 5'-methylthioadenosine phosphorylase: CPM_0414.
6. S-Methyl-5-thio-D-ribose 1-phosphate <=> S-Methyl-5-thio-D-ribulose 1-phosphate (R04420, EC 5.3.1.23). Catalysed by methylthioribose-1-phosphate isomerase: CPM_1520.
7. S-Methyl-5-thio-D-ribulose 1-phosphate => 2,3-Diketo-5-methylthiopentyl-1-phosphate. S-Methyl-5-thio-D-ribulose 1-phosphate <=> 2,3-Diketo-5-methylthiopentyl-1-phosphate + H2O (R07392, EC 4.2.1.109). Catalysed by methylthioribulose-1-phosphate dehydratase: CPM_1786.
8. 2,3-Diketo-5-methylthiopentyl-1-phosphate => 2-Hydroxy-3-keto-5-methylthiopentenyl-1-phosphate. Reaction R07393. No gene is listed for this step.
9. 2-Hydroxy-3-keto-5-methylthiopentenyl-1-phosphate => 1,2-Dihydroxy-5-(methylthio)pent-1-en-3-one. Reaction R07394. No gene is listed for this step.
- Alternative to steps 8-9: 2,3-Diketo-5-methylthiopentyl-1-phosphate => 1,2-Dihydroxy-5-(methylthio)pent-1-en-3-one. 2,3-Diketo-5-methylthiopentyl-1-phosphate + H2O <=> 1,2-Dihydroxy-5-(methylthio)pent-1-en-3-one + Orthophosphate (R07395, EC 3.1.3.77). Catalysed by enolase-phosphatase E1: CPM_1788.
10. 1,2-Dihydroxy-5-(methylthio)pent-1-en-3-one => 4-Methylthio-2-oxobutanoic acid. 1,2-Dihydroxy-5-(methylthio)pent-1-en-3-one + Oxygen <=> 4-Methylthio-2-oxobutanoic acid + Formate (R07364, EC 1.13.11.54). Catalysed by 1,2-dihydroxy-3-keto-5-methylthiopentene dioxygenase: CPM_1787.
11. 4-Methylthio-2-oxobutanoic acid => L-Methionine. Reaction R07396 or R12507. No gene is listed for this step.

## Methionine biosynthesis, aspartate => homoserine => methionine (module M00017, partly present)
1. L-Aspartate => 4-Phospho-L-aspartate. ATP + L-Aspartate <=> ADP + 4-Phospho-L-aspartate (R00480, EC 2.7.2.4). Catalysed by aspartate kinase: CPM_0382.
2. 4-Phospho-L-aspartate => L-Aspartate 4-semialdehyde. L-Aspartate 4-semialdehyde + Orthophosphate + NADP+ <=> 4-Phospho-L-aspartate + NADPH + H+ (R02291, EC 1.2.1.11). Catalysed by aspartate-semialdehyde dehydrogenase: CPM_0383.
3. L-Aspartate 4-semialdehyde <=> L-Homoserine. L-Homoserine + NAD+ <=> L-Aspartate 4-semialdehyde + NADH + H+ (R01773, EC 1.1.1.3). Catalysed by homoserine dehydrogenase: CPM_0590. Alternatively: L-Homoserine + NADP+ <=> L-Aspartate 4-semialdehyde + NADPH + H+ (R01775, EC 1.1.1.3). Catalysed by homoserine dehydrogenase: CPM_0590.
4. L-Homoserine <=> O-Succinyl-L-homoserine. Reaction R01777. No gene is listed for this step.
5. O-Succinyl-L-homoserine => L-Cystathionine. O-Succinyl-L-homoserine + L-Cysteine <=> L-Cystathionine + Succinate (R03260, EC 2.5.1.48). Catalysed by cystathionine gamma-synthase: CPM_0168, CPM_0697.
6. From the product of step 3: L-Homoserine => O-Phospho-L-homoserine. ATP + L-Homoserine <=> ADP + O-Phospho-L-homoserine (R01771, EC 2.7.1.39). Catalysed by homoserine kinase: CPM_0698.
7. O-Phospho-L-homoserine => L-Cystathionine. Reaction R13363. No gene is listed for this step.
8. L-Cystathionine => L-Homocysteine. Reaction R01286. No gene is listed for this step.
9. L-Homocysteine => L-Methionine. 5-Methyltetrahydropteroyltri-L-glutamate + L-Homocysteine <=> Tetrahydropteroyltri-L-glutamate + L-Methionine (R04405, EC 2.1.1.14). Catalysed by 5-methyltetrahydropteroyltriglutamate--homocysteine methyltransferase: CPM_1495, CPM_1926, CPM_1927.

## Further reactions
- S-Adenosyl-L-homocysteine => L-Homocysteine. S-Adenosyl-L-homocysteine + H2O <=> Adenosine + L-Homocysteine (R00192, EC 3.13.2.1). Catalysed by adenosylhomocysteinase: CPM_0368.
- 5'-Methylthioadenosine => 5'-S-Methyl-5'-thioinosine. 5'-Methylthioadenosine + H2O <=> 5'-S-Methyl-5'-thioinosine + Ammonia (R09660, EC 3.5.4.31). Catalysed by 5-methylthioadenosine/S-adenosylhomocysteine deaminase: CPM_0750.
- 1,2-Dihydroxy-5-(methylthio)pent-1-en-3-one => 3-(Methylthio)propanoate. 1,2-Dihydroxy-5-(methylthio)pent-1-en-3-one + Oxygen <=> 3-(Methylthio)propanoate + Formate + CO (R07363, EC 1.13.11.53). Catalysed by 1,2-dihydroxy-3-keto-5-methylthiopentene dioxygenase: CPM_1787.
- S-Inosyl-L-homocysteine => S-Adenosyl-L-homocysteine. S-Adenosyl-L-homocysteine + H2O <=> S-Inosyl-L-homocysteine + Ammonia (R00193, EC 3.5.4.28). Catalysed by 5-methylthioadenosine/S-adenosylhomocysteine deaminase: CPM_0750.
- O-Acetyl-L-homoserine => L-Homocysteine. O-Acetyl-L-homoserine + Thiosulfate + Thioredoxin + H+ <=> L-Homocysteine + Sulfite + Thioredoxin disulfide + Acetate (R02026). Catalysed by cystathionine gamma-synthase: CPM_0168, CPM_0697.
- O-Acetyl-L-homoserine => L-Cystathionine. O-Acetyl-L-homoserine + L-Cysteine <=> L-Cystathionine + Acetate (R03217, EC 2.5.1.48). Catalysed by cystathionine gamma-synthase: CPM_0168, CPM_0697.
- O-Succinyl-L-homoserine => 2-Oxobutanoate. O-Succinyl-L-homoserine + H2O <=> 2-Oxobutanoate + Succinate + Ammonia (R00999, EC 2.5.1.48). Catalysed by cystathionine gamma-synthase: CPM_0168, CPM_0697.
- 2-Oxobutanoate <=> (S)-2-Aminobutanoate. (S)-2-Aminobutanoate + 2-Oxoglutarate <=> 2-Oxobutanoate + L-Glutamate (R10991, EC 2.6.1.42). Catalysed by branched-chain amino acid aminotransferase: CPM_1869.
- O-Succinyl-L-homoserine => L-Homocysteine. O-Succinyl-L-homoserine + Hydrogen sulfide <=> L-Homocysteine + Succinate (R01288, EC 2.5.1.48). Catalysed by cystathionine gamma-synthase: CPM_0168, CPM_0697.
- 3-Sulfino-L-alanine => 3-Sulfinylpyruvate. 3-Sulfino-L-alanine + 2-Oxoglutarate <=> 3-Sulfinylpyruvate + L-Glutamate (R02619, EC 2.6.1.1). Catalysed by aspartate aminotransferase: CPM_0809.
- Mercaptopyruvate => Pyruvate. Mercaptopyruvate + Thioredoxin <=> Hydrogen sulfide + Pyruvate + Thioredoxin disulfide (R03105, EC 2.8.1.2). Catalysed by thiosulfate/3-mercaptopyruvate sulfurtransferase: CPM_0851.
- L-Cysteine <=> Mercaptopyruvate. L-Cysteine + 2-Oxoglutarate <=> Mercaptopyruvate + Glutamate (R00896, EC 2.6.1.1). Catalysed by aspartate aminotransferase: CPM_0809.
- L-Cysteate <=> 3-Sulfopyruvate. L-Cysteate + 2-Oxoglutarate <=> 3-Sulfopyruvate + L-Glutamate (R02433, EC 2.6.1.1). Catalysed by aspartate aminotransferase: CPM_0809.
- 3-Phosphonooxypyruvate <=> 3-Phospho-D-glycerate. 3-Phospho-D-glycerate + NAD+ <=> 3-Phosphonooxypyruvate + NADH + H+ (R01513, EC 1.1.1.95). Catalysed by D-3-phosphoglycerate dehydrogenase / 2-oxoglutarate reductase: CPM_0956.
- O-Acetyl-L-serine => S-Sulfo-L-cysteine. O-Acetyl-L-serine + Thiosulfate <=> S-Sulfo-L-cysteine + Acetate (R03132, EC 2.5.1.144). Catalysed by S-sulfo-L-cysteine synthase (O-acetyl-L-serine-dependent): CPM_0855.
- L-Methionine S-oxide => L-Methionine. L-Methionine + Thioredoxin disulfide + H2O <=> L-Methionine S-oxide + Thioredoxin (R02025, EC 1.8.4.14). Catalysed by L-methionine (R)-S-oxide reductase: CPM_0804.
- (2R)-3-Sulfolactate <=> 3-Sulfopyruvate. (2R)-3-Sulfolactate + NAD+ <=> 3-Sulfopyruvate + NADH + H+ (R07136, EC 1.1.1.37). Catalysed by malate dehydrogenase: CPM_0403.

## Other genes on the map
- CPM_1041: 5-methyltetrahydropteroyltriglutamate homocysteine S-methyltransferase
